Organism: Coffea canephora
Source: MapMan bin assignment (PLAZA 5.0)

Genes assigned to this bin (1):
- Cc02_g31410

MapMan bin: RNA processing > RNA surveillance > mRNA deadenylation-dependent decay > exoribonuclease (XRN4)
Identifier: 16.4.2.3
Parent bin: RNA processing > RNA surveillance > mRNA deadenylation-dependent decay
